Fatty acid elongation in Natrialba magadii ATCC 43099
Subsystem of KBase model GCF_000025625.1, a genome-scale metabolic model of Natrialba magadii ATCC 43099. It holds 19 reactions and 19 genes.
The model file names no subsystems; reactions are grouped by the subsystem or pathway that their identifiers have in BiGG, VMH, KEGG or MetaCyc, so a group may be only a fragment of its pathway.

reaction | equation | compartment | EC | gene rule | PMID
(S)-3-Hydroxyhexadecanoyl-CoA:NAD+ oxidoreductase | NAD + (S)-3-Hydroxyhexadecanoyl-CoA <-> NADH + H+ + 3-Oxopalmitoyl-CoA | cytosol | 1.1.1.211, 1.1.1.35 | NMAG_RS19360 and NMAG_RS03875 and NMAG_RS13970 and NMAG_RS04940 and NMAG_RS14990 | -
myristoyl-CoA:acetylCoA C-myristoyltransferase | Acetyl-CoA + Myristoyl-CoA <-> CoA + 3-Oxopalmitoyl-CoA | cytosol | 2.3.1.155, 2.3.1.16 | NMAG_RS16490 and NMAG_RS11890 and NMAG_RS16050 and NMAG_RS13980 and NMAG_RS10115 | -
Hexanoyl-CoA:acetyl-CoA C-acyltransferase | Acetyl-CoA + Hexanoyl-CoA <-> CoA + 3-Oxooctanoyl-CoA | cytosol | 2.3.1.16 | NMAG_RS16490 and NMAG_RS11890 and NMAG_RS16050 and NMAG_RS13980 and NMAG_RS10115 | -
(S)-Hydroxyoctanoyl-CoA:NAD+ oxidoreductase | NAD + (S)-Hydroxyoctanoyl-CoA <-> NADH + H+ + 3-Oxooctanoyl-CoA | cytosol | 1.1.1.211, 1.1.1.35 | NMAG_RS19360 and NMAG_RS03875 and NMAG_RS13970 and NMAG_RS04940 and NMAG_RS14990 | -
(S)-Hydroxydecanoyl-CoA hydro-lyase | (S)-Hydroxydecanoyl-CoA <-> H2O + (2E)-Decenoyl-CoA | cytosol | 4.2.1.17, 4.2.1.74 | NMAG_RS14945 and NMAG_RS03850 and NMAG_RS13965 and NMAG_RS04925 and NMAG_RS03865 and NMAG_RS13700 and NMAG_RS16790 | -
(S)-3-Hydroxydodecanoyl-CoA hydro-lyase | (S)-3-Hydroxydodecanoyl-CoA <-> H2O + (2E)-Dodecenoyl-CoA | cytosol | 4.2.1.17, 4.2.1.74 | NMAG_RS14945 and NMAG_RS03850 and NMAG_RS13965 and NMAG_RS03865 and NMAG_RS04925 and NMAG_RS13700 and NMAG_RS16790 | -
(S)-3-Hydroxytetradecanoyl-CoA:NAD+ oxidoreductase | NAD + (S)-3-Hydroxytetradecanoyl-CoA <-> NADH + H+ + 3-Oxotetradecanoyl-CoA | cytosol | 1.1.1.211, 1.1.1.35 | NMAG_RS19360 and NMAG_RS03875 and NMAG_RS13970 and NMAG_RS04940 and NMAG_RS14990 | -
Lauroyl-CoA:acetyl-CoA C-acyltransferase | Acetyl-CoA + Lauroyl-CoA <-> CoA + 3-Oxotetradecanoyl-CoA | cytosol | 2.3.1.16 | NMAG_RS16490 and NMAG_RS11890 and NMAG_RS16050 and NMAG_RS13980 and NMAG_RS10115 | -
(S)-3-Hydroxyhexadecanoyl-CoA hydro-lyase | (S)-3-Hydroxyhexadecanoyl-CoA <-> H2O + (2E)-Hexadecenoyl-CoA | cytosol | 4.2.1.17, 4.2.1.74 | NMAG_RS14945 and NMAG_RS03850 and NMAG_RS13965 and NMAG_RS03865 and NMAG_RS04925 and NMAG_RS13700 and NMAG_RS16790 | -
(S)-Hydroxydecanoyl-CoA:NAD+ oxidoreductase | NAD + (S)-Hydroxydecanoyl-CoA <-> NADH + H+ + 3-Oxodecanoyl-CoA | cytosol | 1.1.1.211, 1.1.1.35 | NMAG_RS19360 and NMAG_RS03875 and NMAG_RS13970 and NMAG_RS04940 and NMAG_RS14990 | -
Octanoyl-CoA:acetyl-CoA C-acyltransferase | Acetyl-CoA + Octanoyl-CoA <-> CoA + 3-Oxodecanoyl-CoA | cytosol | 2.3.1.16 | NMAG_RS16490 and NMAG_RS11890 and NMAG_RS16050 and NMAG_RS13980 and NMAG_RS10115 | -
(S)-Hydroxyoctanoyl-CoA hydro-lyase | (S)-Hydroxyoctanoyl-CoA <-> H2O + (2E)-Octenoyl-CoA | cytosol | 4.2.1.17, 4.2.1.74 | NMAG_RS14945 and NMAG_RS03850 and NMAG_RS13965 and NMAG_RS03865 and NMAG_RS04925 and NMAG_RS13700 and NMAG_RS16790 | -
Decanoyl-CoA:acetyl-CoA C-acyltransferase | Acetyl-CoA + Decanoyl-CoA <-> CoA + 3-Oxododecanoyl-CoA | cytosol | 2.3.1.16 | NMAG_RS16490 and NMAG_RS11890 and NMAG_RS16050 and NMAG_RS13980 and NMAG_RS10115 | -
(S)-3-Hydroxydodecanoyl-CoA:NAD+ oxidoreductase | NAD + (S)-3-Hydroxydodecanoyl-CoA <-> NADH + H+ + 3-Oxododecanoyl-CoA | cytosol | 1.1.1.211, 1.1.1.35 | NMAG_RS19360 and NMAG_RS03875 and NMAG_RS13970 and NMAG_RS04940 and NMAG_RS14990 | -
(S)-Hydroxyhexanoyl-CoA:NAD+ oxidoreductase | NAD + (S)-Hydroxyhexanoyl-CoA <-> NADH + H+ + 3-Oxohexanoyl-CoA | cytosol | 1.1.1.211, 1.1.1.35 | NMAG_RS19360 and NMAG_RS03875 and NMAG_RS13970 and NMAG_RS04940 and NMAG_RS14990 | -
butanoyl-CoA:acetyl-CoA C-butanoyltransferase | Acetyl-CoA + Butyryl-CoA <-> CoA + 3-Oxohexanoyl-CoA | cytosol | 2.3.1.16, 2.3.1.9 | (NMAG_RS16490 and NMAG_RS11890 and NMAG_RS16050 and NMAG_RS13980 and NMAG_RS10115) or (NMAG_RS16490 and NMAG_RS02800 and NMAG_RS13980 and NMAG_RS19350 and NMAG_RS10115) | -
(S)-3-Hydroxytetradecanoyl-CoA hydro-lyase | (S)-3-Hydroxytetradecanoyl-CoA <-> H2O + (2E)-Tetradecenoyl-CoA | cytosol | 4.2.1.17, 4.2.1.74 | NMAG_RS14945 and NMAG_RS03850 and NMAG_RS13965 and NMAG_RS03865 and NMAG_RS04925 and NMAG_RS13700 and NMAG_RS16790 | -
b-ketoacyl synthetase (palmitate, n-C16:0) | 14 NADPH + Acetyl-CoA + 20 H+ + 7 Malonyl-CoA -> 6 H2O + 14 NADP + 8 CoA + 7 CO2 + Palmitate | cytosol | - | - | -
(S)-Hydroxyhexanoyl-CoA hydro-lyase | (S)-Hydroxyhexanoyl-CoA -> H2O + (2E)-Hexenoyl-CoA | cytosol | 4.2.1.-, 4.2.1.17, 4.2.1.74 | - | -